# Amino acid metabolism > biosynthesis > glutamate family > glutamate-derived amino acids > arginine > argininosuccinate lyase

Organism: Cyanidioschyzon merolae
Source: MapMan bin assignment (Mercator4 X4, Ensembl Plants 39)

Genes assigned to this bin (1):
- CYME_CMK232C (argininosuccinate lyase)

Identifier: 4.1.1.1.2.4
Parent bin: Amino acid metabolism > biosynthesis > glutamate family > glutamate-derived amino acids > arginine
